Protein modification > phosphorylation > protein kinase (TLK)
Carpinus fangiana, MapMan bin assignment (PLAZA 5.0)

Identifier: 18.4.20
Parent bin: Protein modification > phosphorylation

Genes assigned to this bin (1):
- Cfa005492
